Mucin type O-glycan biosynthesis - Ruditapes philippinarum (Manila clam)
KEGG pathway rphi00512
Organism: Ruditapes philippinarum (Manila clam) (Eukaryotes > Animals > other Protostomes > Mollusks)
The steps and any description are KEGG's general ones. This genome's genes are matched to them by orthology.
Class: Metabolism > Glycan biosynthesis and metabolism

O-glycans are a class of glycans that modify serine or threonine residues of proteins. Biosynthesis of O-glycans starts from the transfer of N-acetylgalactosamine (GalNAc) to serine or threonine. The first GalNAc may be extended with sugars including galactose, N-acetylglucosamine, fucose, or sialic acid, but not mannose, glucose, or xylose. Depending on the sugars added, there are four common O-glycan core structures, cores 1 through 4, and an additional four, cores 5 though 8. Mucins are highly O-glycosylated glycoproteins ubiquitous in mucous secretions on cell surfaces and in body fluids. Mucin O-glycans can be branched, and many sugars or groups of sugars are antigenic. Important modifications of mucin O-glycans include O-acetylation of sialic acid and O-sulfation of galactose and N-acetylglucosamine.

O-glycan biosynthesis, mucin type core (module M00056, partly present):
(1) [Protein]-L-serine + UDP-N-acetyl-D-galactosamine => Tn antigen. UDP-N-acetyl-D-galactosamine + [Protein]-L-serine <=> UDP + Tn antigen (R05907, EC 2.4.1.41). Catalysed by polypeptide N-acetylgalactosaminyltransferase: 132714003, 132722073, 132725340, 132725697, 132727736, 132727892, 132728586, 132728843, 132730496, 132730864, 132730911, 132730912, 132732660, 132734730, 132737613, 132737864, 132738012, 132738146, 132740488, 132741041, 132745129, 132748371, 132754778, 132754978, 132757928.
(2) Tn antigen => Thomsen-Friedenreich antigen. UDP-D-galactose + Tn antigen <=> UDP + Thomsen-Friedenreich antigen (R05908, EC 2.4.1.122). Catalysed by glycoprotein-N-acetylgalactosamine 3-beta-galactosyltransferase: 132721385, 132722116, 132724492, 132726540, 132726760, 132727791, 132727792, 132738782, 132746781, 132746847, 132747164, 132747167, 132754916.
(3) Thomsen-Friedenreich antigen => (Gal)1 (GalNAc)1 (GlcNAc)1 (Ser/Thr)1. UDP-N-acetyl-D-glucosamine + Thomsen-Friedenreich antigen <=> UDP + G00025 (R05912, EC 2.4.1.102). Catalysed by beta-1,3-galactosyl-O-glycosyl-glycoprotein beta-1,6-N-acetylglucosaminyltransferase: 132715876, 132716057, 132720573, 132724922, 132725045, 132725046, 132725049, 132725576, 132725741, 132725743, 132725745, 132728453, 132730284, 132736478, 132741414, 132741948, 132744750, 132744751, 132744752, 132744761, 132745982, 132746252, 132747786, 132757546, 132758129, 132758130, 132759380, 132759808, 132759813.
(4) From the product of step 1: Tn antigen => (GalNAc)1 (GlcNAc)1 (Ser/Thr)1. Reaction R05909. No gene is listed for this step.
(5) (GalNAc)1 (GlcNAc)1 (Ser/Thr)1 => (GalNAc)1 (GlcNAc)2 (Ser/Thr)1. Reaction R05915. No gene is listed for this step.
(6) From the product of step 1: Tn antigen => (GalNAc)1 (GlcNAc)1 (Ser/Thr)1. UDP-N-acetyl-D-glucosamine + Tn antigen <=> UDP + G00031 (R05910, EC 2.4.1.102). Catalysed by beta-1,3-galactosyl-O-glycosyl-glycoprotein beta-1,6-N-acetylglucosaminyltransferase: 132715876, 132716057, 132720573, 132724922, 132725045, 132725046, 132725049, 132725576, 132725741, 132725743, 132725745, 132728453, 132730284, 132736478, 132741414, 132741948, 132744750, 132744751, 132744752, 132744761, 132745982, 132746252, 132747786, 132757546, 132758129, 132758130, 132759380, 132759808, 132759813.
